Chitinirhabdus sediminis HSL-7
==============================

Carbohydrate-active enzymes of this genome, by CAZy family (locus or protein name [GenBank protein]).
Taxonomy ID: 3456123
Lineage: cellular organisms; Bacteria; Pseudomonadati; Pseudomonadota; Betaproteobacteria; Neisseriales; Chitinibacteraceae; Chitinirhabdus
Glycoside Hydrolases (GH) in 36 proteins; GlycosylTransferases (GT) in 36 proteins; Polysaccharide Lyases (PL) in 1 proteins; Carbohydrate Esterases (CE) in 4 proteins; Auxiliary Activitys (AA) in 1 proteins; Carbohydrate-Binding Modules (CBM) in 55 proteins

GH3 (3): ACTSKR_11730 [XZG69322.1]; ACTSKR_13195 (NagZ) [XZG69596.1]; ACTSKR_07940 [XZG71774.1]
GH9 (1): ACTSKR_10840 [XZG69149.1]
GH13 (1): ACTSKR_14025 [XZG69759.1]
GH18 (3): ACTSKR_03560 [XZG70957.1]; ACTSKR_05975 [XZG71407.1]; ACTSKR_10940 (fragment) [XZG69168.1]
GH18+CBM5 (2): ACTSKR_11690 [XZG69314.1]; ACTSKR_11685 [XZG69313.1]
GH18+CBM5+CBM12+GH18 (1): ACTSKR_03900 [XZG71025.1]
GH20 (1): ACTSKR_04565 [XZG71146.1]
GH23 (5): ACTSKR_01685 [XZG70591.1]; ACTSKR_16205 [XZG70168.1]; ACTSKR_09500 [XZG68888.1]; ACTSKR_09400 [XZG68868.1]; ACTSKR_13360 [XZG69628.1]
GH23+CBM50+CBM50+CBM50+CBM50 (1): ACTSKR_12385 [XZG69444.1]
GH24 (2): ACTSKR_07755 [XZG71740.1]; ACTSKR_11255 [XZG69229.1]
GH73 (1): ACTSKR_06325 (FlgJ) [XZG71472.1]
GH102 (1): ACTSKR_05435 (MltA) [XZG71312.1]
GH103 (1): ACTSKR_08915 (MltB) [XZG68777.1]
GT2 (11): ACTSKR_01845 [XZG70623.1]; ACTSKR_02680 [XZG70787.1]; ACTSKR_02775 [XZG70806.1]; ACTSKR_02765 [XZG70804.1]; ACTSKR_12480 [XZG69463.1]; ACTSKR_08380 [XZG71859.1]; ACTSKR_02050 [XZG70662.1]; ACTSKR_02635 [XZG70778.1]; ACTSKR_02030 [XZG70658.1]; ACTSKR_02710 [XZG70793.1]; ACTSKR_03865 [XZG71018.1]
GT2+GTnc (1): ACTSKR_12155 [XZG71928.1]
GT4 (5): ACTSKR_01860 [XZG70626.1]; ACTSKR_02240 [XZG70699.1]; ACTSKR_12465 [XZG69460.1]; ACTSKR_01865 [XZG70627.1]; ACTSKR_06570 [XZG71517.1]
GT5 (1): ACTSKR_14050 (GlgA) [XZG69763.1]
GT9 (4): ACTSKR_00415 [XZG70348.1]; ACTSKR_01855 (RfaQ) [XZG70625.1]; ACTSKR_13150 (WaaF) [XZG69587.1]; ACTSKR_01870 [XZG70628.1]
GT19 (1): ACTSKR_09370 (LpxB) [XZG68863.1]
GT26 (1): ACTSKR_12455 [XZG69458.1]
GT28 (1): ACTSKR_01795 (MurG) [XZG70613.1]
GT30 (1): ACTSKR_00410 (WaaA) [XZG70347.1]
GT35 (1): ACTSKR_14055 (GlgP) [XZG69764.1]
GT51 (3): ACTSKR_01945 (PbpC) [XZG70643.1]; ACTSKR_03455 (MtgA) [XZG70936.1]; ACTSKR_00235 [XZG70319.1]
GT52 (1): ACTSKR_02760 [XZG70803.1]
GT104 (1): ACTSKR_05960 (EarP) [XZG71404.1]
GT119 (2): ACTSKR_01790 (FtsW) [XZG70612.1]; ACTSKR_03620 (RodA) [XZG70969.1]
GTnc (1): ACTSKR_05955 [XZG71403.1]
PL15 (1): ACTSKR_12460 (fragment) [XZG69459.1]
CE4 (1): ACTSKR_13565 [XZG69669.1]
CE9 (1): ACTSKR_03700 [XZG70985.1]
CE11 (1): ACTSKR_01825 (LpxC) [XZG70619.1]
AA10+CBM12+CBM5 (1): ACTSKR_04805 [XZG71193.1]
CBM2+CBM16 (1): ACTSKR_09080 [XZG68808.1]
CBM5 (4): ACTSKR_11695 [XZG69315.1]; ACTSKR_15135 [XZG69958.1]; ACTSKR_16410 [XZG71941.1]; ACTSKR_00390 [XZG70343.1]
CBM5+CBM12 (1): ACTSKR_11660 [XZG69308.1]
CBM5+CBM12+GH19 (1): ACTSKR_13165 [XZG69590.1]
CBM5+CBM5 (5): ACTSKR_03030 [XZG70855.1]; ACTSKR_02215 [XZG70695.1]; ACTSKR_02210 [XZG70694.1]; ACTSKR_07245 [XZG71645.1]; ACTSKR_15280 [XZG69987.1]
CBM5+CBM5+GH18 (1): ACTSKR_10245 [XZG69032.1]
CBM5+CBM5+GH19 (1): ACTSKR_01615 [XZG70577.1]
CBM5+GH18+CE2 (1): ACTSKR_10225 [XZG69028.1]
CBM12 (1): ACTSKR_02225 [XZG70697.1]
CBM12+CBM12 (1): ACTSKR_06515 [XZG71508.1]
CBM12+CBM12+CBM5+GH18 (1): ACTSKR_09185 [XZG68828.1]
CBM12+CBM5 (3): ACTSKR_01515 [XZG70561.1]; ACTSKR_00655 [XZG70394.1]; ACTSKR_04810 [XZG71194.1]
CBM12+CBM5+GH18 (7): ACTSKR_15120 [XZG71937.1]; ACTSKR_15125 [XZG69956.1]; ACTSKR_16440 [XZG70214.1]; ACTSKR_09180 [XZG71918.1]; ACTSKR_15115 [XZG69955.1]; ACTSKR_09175 (fragment) [XZG68827.1]; ACTSKR_03020 [XZG70853.1]
CBM48+GH13 (1): ACTSKR_14035 (GlgX) [XZG69760.1]
CBM50 (5): ACTSKR_05225 [XZG71270.1]; ACTSKR_08545 [XZG71885.1]; ACTSKR_07070 [XZG71613.1]; ACTSKR_15015 [XZG69943.1]; ACTSKR_05500 [XZG71319.1]